A KEGG organism pathway
Organism: Pelagerythrobacter marinus (Prokaryotes > Bacteria > Alphaproteobacteria > Pelagerythrobacter)
Genes are placed on KEGG's reference pathway by orthology. The organism may not use every step.
Only part of this genome's gene assignments is listed here.

Reaction sequence 1 (genes listed for only part of it):
Step 1: Geranylgeranyl diphosphate => Prephytoene diphosphate. 2 Geranylgeranyl diphosphate <=> Diphosphate + Prephytoene diphosphate (R02065, EC 2.5.1.32). Catalysed by 15-cis-phytoene synthase: NCF86_00880.
Step 2: Prephytoene diphosphate => 15-cis-Phytoene. Prephytoene diphosphate <=> Diphosphate + 15-cis-Phytoene (R04218, EC 2.5.1.32). Catalysed by 15-cis-phytoene synthase: NCF86_00880.
Step 3: 15-cis-Phytoene => 15,9'-dicis-Phytofluene. Reaction R09653.
Step 4: 15,9'-dicis-Phytofluene => 9,15,9'-tricis-zeta-Carotene. Reaction R09654.
Step 5: 9,15,9'-tricis-zeta-Carotene => 9,9'-dicis-zeta-Carotene. Reaction R09655.
Step 6: 9,9'-dicis-zeta-Carotene => 7,9,9'-tricis-Neurosporene. Reaction R09656.
Step 7: 7,9,9'-tricis-Neurosporene => 7,9,7',9'-tetracis-Lycopene. Reaction R09658.
Step 8: 7,9,7',9'-tetracis-Lycopene => Lycopene. Reaction R07512.
Step 9: From the product of step 2: 15-cis-Phytoene => all-trans-Phytofluene. 15-cis-Phytoene + Acceptor <=> all-trans-Phytofluene + Reduced acceptor (R09692, EC 1.3.99.28, 1.3.99.29, 1.3.99.31). Catalysed by phytoene desaturase: NCF86_00890.
Step 10: all-trans-Phytofluene => all-trans-zeta-Carotene. all-trans-Phytofluene + Acceptor <=> all-trans-zeta-Carotene + Reduced acceptor (R04787, EC 1.3.99.28, 1.3.99.29, 1.3.99.31). Catalysed by phytoene desaturase: NCF86_00890.
Step 11: all-trans-zeta-Carotene => all-trans-Neurosporene. all-trans-zeta-Carotene + Reduced acceptor + Oxygen <=> all-trans-Neurosporene + 2 H2O + Acceptor (R04798, EC 1.3.99.26, 1.3.99.28, 1.3.99.31). Catalysed by phytoene desaturase: NCF86_00890.
Step 12: all-trans-Neurosporene => Lycopene. all-trans-Neurosporene + Reduced acceptor + Oxygen <=> Lycopene + Acceptor + 2 H2O (R04800, EC 1.3.99.26, 1.3.99.31). Catalysed by phytoene desaturase: NCF86_00890.

Reaction sequence 2:
Step 1: Lycopene <=> gamma-Carotene (R05341, EC 5.5.1.19). Catalysed by lycopene beta-cyclase: crtY (NCF86_00895).
Step 2: gamma-Carotene <=> beta-Carotene (R03824, EC 5.5.1.19). Catalysed by lycopene beta-cyclase: crtY.
Step 3: beta-Carotene => beta-Cryptoxanthin. beta-Carotene + 2 Reduced ferredoxin + H+ + Oxygen <=> beta-Cryptoxanthin + 2 Oxidized ferredoxin + H2O (R07558, EC 1.14.15.24). Catalysed by beta-carotene 3-hydroxylase: NCF86_08890.
Step 4: beta-Cryptoxanthin => Zeaxanthin. beta-Cryptoxanthin + 2 Reduced ferredoxin + H+ + Oxygen <=> Zeaxanthin + 2 Oxidized ferredoxin + H2O (R07559, EC 1.14.15.24). Catalysed by beta-carotene 3-hydroxylase: NCF86_08890.

Reaction sequence 3 (genes listed for only part of it):
Step 1: Lycopene => delta-Carotene. Reaction R06963.
Step 2: delta-Carotene <=> alpha-Carotene (R06962, EC 5.5.1.19). Catalysed by lycopene beta-cyclase: crtY.
Step 3: alpha-Carotene => Zeinoxanthin. alpha-Carotene + 2 Reduced ferredoxin + H+ + Oxygen <=> Zeinoxanthin + 2 Oxidized ferredoxin + H2O (R07530, EC 1.14.15.24). Catalysed by beta-carotene 3-hydroxylase: NCF86_08890.
Step 4: Zeinoxanthin => Lutein. Reaction R07531.

Further reactions:
  Canthaxanthin => Phoenicoxanthin. Canthaxanthin + 2 Reduced ferredoxin + H+ + Oxygen <=> Phoenicoxanthin + 2 Oxidized ferredoxin + H2O (R07568, EC 1.14.15.24). Catalysed by beta-carotene 3-hydroxylase: NCF86_08890.
  Phoenicoxanthin => Astaxanthin. Phoenicoxanthin + 2 Reduced ferredoxin + H+ + Oxygen <=> Astaxanthin + 2 Oxidized ferredoxin + H2O (R07572, EC 1.14.15.24). Catalysed by beta-carotene 3-hydroxylase: NCF86_08890.
  Prephytoene diphosphate => 15-cis-Phytoene. Prephytoene diphosphate <=> all-trans-Phytoene + Diphosphate (R07270, EC 2.5.1.32). Catalysed by 15-cis-phytoene synthase: NCF86_00880.
  all-trans-Neurosporene <=> beta-Zeacarotene (R04801, EC 5.5.1.19). Catalysed by lycopene beta-cyclase: crtY.
  beta-Zeacarotene <=> 7,8-Dihydro-beta-carotene (R07856, EC 5.5.1.19). Catalysed by lycopene beta-cyclase: crtY.
  alpha-Cryptoxanthin => Lutein. alpha-Cryptoxanthin + 2 Reduced ferredoxin + H+ + Oxygen <=> Lutein + 2 Oxidized ferredoxin + H2O (R07851, EC 1.14.15.24). Catalysed by beta-carotene 3-hydroxylase: NCF86_08890.
  Echinenone => 3'-Hydroxyechinenone. Echinenone + 2 Reduced ferredoxin + H+ + Oxygen <=> 3'-Hydroxyechinenone + 2 Oxidized ferredoxin + H2O (R07561, EC 1.14.15.24). Catalysed by beta-carotene 3-hydroxylase: NCF86_08890.
  3'-Hydroxyechinenone => Adonixanthin. 3'-Hydroxyechinenone + 2 Reduced ferredoxin + H+ + Oxygen <=> Adonixanthin + 2 Oxidized ferredoxin + H2O (R07569, EC 1.14.15.24). Catalysed by beta-carotene 3-hydroxylase: NCF86_08890.
  Echinenone => 3-Hydroxyechinenone. Echinenone + 2 Reduced ferredoxin + H+ + Oxygen <=> 3-Hydroxyechinenone + 2 Oxidized ferredoxin + H2O (R07562, EC 1.14.15.24). Catalysed by beta-carotene 3-hydroxylase: NCF86_08890.
  3-Hydroxyechinenone => Adonixanthin. 3-Hydroxyechinenone + 2 Reduced ferredoxin + H+ + Oxygen <=> Adonixanthin + 2 Oxidized ferredoxin + H2O (R07570, EC 1.14.15.24). Catalysed by beta-carotene 3-hydroxylase: NCF86_08890.

The pathway described above: Carotenoid biosynthesis - Pelagerythrobacter marinus
KEGG pathway pmas00906
Class: Metabolism > Metabolism of terpenoids and polyketides

Modules complete in this genome:
  Lycopene biosynthesis, geranylgeranyl-PP => lycopene (M00097)
  Zeaxanthin biosynthesis, lycopene => beta-carotene => zeaxanthin (M01045)
